Organism: Tetragenococcus halophilus subsp. halophilus. Proteins placed by automatic annotation (unreviewed entries).

Sub-pathway: CO(2) and NH(3) from carbamoyl phosphate
Step 1 of 1: carbamate kinase (EC 2.7.2.2). Genes: arcC (TEHN7118_1620, A0A2H6CV18), arcC (TEHN7118_1967, A0A2H6D7F4)
  hydrogencarbonate + NH4(+) + ATP = carbamoyl phosphate + ADP + H2O + H(+) [RHEA:10152]

Pathway: carbamoyl phosphate degradation (metabolic intermediate metabolism) in Tetragenococcus halophilus subsp. halophilus.
